# SNARE interactions in vesicular transport - Tribolium castaneum (red flour beetle)
KEGG pathway tca04130
Organism: Tribolium castaneum (red flour beetle) (Eukaryotes > Animals > Insects > Coleoptera)
Projected from a reference pathway through KEGG orthologs, so not all of it need apply to this organism.
Class: Genetic Information Processing > Folding, sorting and degradation

[Interactions and regulation (reference wiring, genes placed by orthology)]
nSyb/654934 [VAMP2]/100141530 [VAMP2] activates Syx1A/660847 [STX1A].
Ykt6 activates the complex of Vti1b/Vti1a + Syx8 + Syx7.
Bet1 activates the complex of Sec22 + Membrin.
Sec22 activates the complex of Sec20 + Use1 + Syx18.

[Genes]
Syx1A (658750): syntaxin 1A [K04560]
660847: syntaxin-1A [K04560]
Syx7 (662251): syntaxin-7 [K08488]
Syx16 (658511): syntaxin-16 [K08489]
Syx17 (661540): syntaxin-17 [K08491]
Syx18 (658484): syntaxin-18 [K08492]
Vti1b (103313560): vesicle transport through interaction with t-SNAREs homolog 1B [K08493]
Vti1a (659191): vesicle transport through interaction with t-SNAREs homolog 1A [K08493]
Gos28 (657341): Golgi SNAP receptor complex member 1 [K08495]
Membrin (663799): probable Golgi SNAP receptor complex member 2 [K08496]
Sec20 (659410): vesicle transport protein SEC20 [K08497]
Syx6 (655837): syntaxin 6 [K08498]
Syx8 (657087): syntaxin-8 [K08501]
Bet1 (658159): BET1 homolog [K08504]
Use1 (662803): vesicle transport protein USE1 [K08507]
Snap29 (100142344): synaptosomal-associated protein 29 [K08509]
nSyb (663421): vesicle-associated membrane protein 2 [K13504]
654934: synaptobrevin-1 [K13504]
100141530: vesicle-associated membrane protein 3 [K13504]
Vamp7 (663510): vesicle-associated membrane protein 7 [K08515]
Ykt6 (659246): synaptobrevin homolog YKT6 [K08516]
Sec22 (663969): vesicle-trafficking protein SEC22b-B [K08517]
